NAD(+) biosynthesis in Streptomyces tubercidicus

Class: Cofactor biosynthesis. Proteins placed by automatic annotation (unreviewed entries).

Sub-pathway: iminoaspartate from L-aspartate (dehydrogenase route)
Step 1 of 1: aspartate dehydrogenase (EC 1.4.1.21). Genes: nadX2 (Stube_52000, A0A640UYL1)
  L-aspartate + NADP(+) + H2O = oxaloacetate + NH4(+) + NADPH + H(+) [RHEA:11784]
  L-aspartate + NAD(+) + H2O = oxaloacetate + NH4(+) + NADH + H(+) [RHEA:11788]

Sub-pathway: iminoaspartate from L-aspartate (oxidase route)
Step 1 of 1: L-aspartate oxidase (EC 1.4.3.16). Genes: nadB (Stube_27980, A0A640UUS1)
  L-aspartate + O2 = iminosuccinate + H2O2 [RHEA:25876]

Sub-pathway: nicotinate D-ribonucleotide from nicotinate
Step 1 of 1: nicotinate phosphoribosyltransferase (EC 6.3.4.21). Genes: Stube_42620 (A0A640UUV0), Stube_64510 (A0A640UZX4)
  5-phospho-alpha-D-ribose 1-diphosphate + nicotinate + ATP + H2O = nicotinate beta-D-ribonucleotide + ADP + phosphate + diphosphate [RHEA:36163]

Sub-pathway: quinolinate from L-kynurenine
Step 2 of 3: kynureninase (EC 3.7.1.3). Genes: kynU (Stube_35430, A0A640UTW8)
  L-kynurenine + H2O = anthranilate + L-alanine + H(+) [RHEA:16813]
  3-hydroxy-L-kynurenine + H2O = 3-hydroxyanthranilate + L-alanine + H(+) [RHEA:25143]
Step 3 of 3: 3-hydroxyanthranilate 3,4-dioxygenase (EC 1.13.11.6). Genes: nbaC_1 (Stube_13740, A0A640UPR4), nbaC_2 (Stube_14080, A0A640UR31)
  3-hydroxyanthranilate + O2 = (2Z,4Z)-2-amino-3-carboxymuconate 6-semialdehyde [RHEA:17953]

Sub-pathway: quinolinate from iminoaspartate
Step 1 of 1: quinolinate synthase (EC 2.5.1.72). Genes: nadA (Stube_50400, A0A640UY17)
  iminosuccinate + dihydroxyacetone phosphate = quinolinate + phosphate + 2 H2O + H(+) [RHEA:25888]

Sub-pathway: nicotinate D-ribonucleotide from quinolinate
Step 1 of 1: nicotinate-nucleotide diphosphorylase (carboxylating) (EC 2.4.2.19). Genes: Stube_27970 (A0A640URU3)
  nicotinate beta-D-ribonucleotide + CO2 + diphosphate = quinolinate + 5-phospho-alpha-D-ribose 1-diphosphate + 2 H(+) [RHEA:12733]

Sub-pathway: deamido-NAD(+) from nicotinate D-ribonucleotide
Step 1 of 1: nicotinate-nucleotide adenylyltransferase (EC 2.7.7.18). Genes: nadD (Stube_45540, A0A640UYM5)
  nicotinate beta-D-ribonucleotide + ATP + H(+) = deamido-NAD(+) + diphosphate [RHEA:22860]

Sub-pathway: NAD(+) from deamido-NAD(+) (L-Gln route)
Step 1 of 1: NAD(+) synthase (glutamine-hydrolyzing) (EC 6.3.5.1). Genes: nadE (Stube_49440, A0A640V014)
  deamido-NAD(+) + L-glutamine + ATP + H2O = L-glutamate + AMP + diphosphate + NAD(+) + H(+) [RHEA:24384]

Sub-pathway: NAD(+) from deamido-NAD(+) (ammonia route)
Step 1 of 1: NAD(+) synthase (EC 6.3.1.5). Genes: nadE (Stube_18330, A0A640UNT7)
  deamido-NAD(+) + NH4(+) + ATP = AMP + diphosphate + NAD(+) + H(+) [RHEA:21188]
